# Secondary metabolism > terpenoids > carotenoid biosynthesis > carotenes

Organism: Aquilegia oxysepala
Source: MapMan bin assignment (PLAZA 5.0)

Secondary metabolism > terpenoids > carotenoid biosynthesis > carotenes > phytoene synthase (PSY) (4):
Aqoxy1G00427, Aqoxy1G01565, Aqoxy1G01566, Aqoxy3G00013

Secondary metabolism > terpenoids > carotenoid biosynthesis > carotenes > phytoene desaturase (PDS) (1):
Aqoxy7G00909

Secondary metabolism > terpenoids > carotenoid biosynthesis > carotenes > zeta-carotene isomerase (Z-ISO) (1):
Aqoxy2G04062

Secondary metabolism > terpenoids > carotenoid biosynthesis > carotenes > zeta-carotene desaturase (ZDS) (2):
Aqoxy3G02075, Aqoxy2G03380

Secondary metabolism > terpenoids > carotenoid biosynthesis > carotenes > lycopene epsilon cyclase (LCY-e) (1):
Aqoxy7G01155

Secondary metabolism > terpenoids > carotenoid biosynthesis > carotenes > lycopene beta cyclase (LCY-b) (2):
Aqoxy2G00329, Aqoxy2G01061

Secondary metabolism > terpenoids > carotenoid biosynthesis > carotenes > carotenoid isomerase (CrtISO) (1):
Aqoxy2G00644

Identifier: 9.1.6.1
Parent bin: Secondary metabolism > terpenoids > carotenoid biosynthesis
Child terms with annotated genes: Secondary metabolism > terpenoids > carotenoid biosynthesis > carotenes > phytoene synthase (PSY) (4); Secondary metabolism > terpenoids > carotenoid biosynthesis > carotenes > phytoene desaturase (PDS) (1); Secondary metabolism > terpenoids > carotenoid biosynthesis > carotenes > zeta-carotene isomerase (Z-ISO) (1); Secondary metabolism > terpenoids > carotenoid biosynthesis > carotenes > zeta-carotene desaturase (ZDS) (2); Secondary metabolism > terpenoids > carotenoid biosynthesis > carotenes > lycopene epsilon cyclase (LCY-e) (1); Secondary metabolism > terpenoids > carotenoid biosynthesis > carotenes > lycopene beta cyclase (LCY-b) (2); Secondary metabolism > terpenoids > carotenoid biosynthesis > carotenes > carotenoid isomerase (CrtISO) (1)
